Carbohydrate-active enzymes of one genome, by CAZy family (locus or protein name [GenBank protein]).
Glycoside Hydrolases (GH) in 5 proteins; GlycosylTransferases (GT) in 5 proteins; Carbohydrate-Binding Modules (CBM) in 7 proteins

GH23
  KD996_00210 [QUL16658.1]
GH23+CBM50+CBM50
  KD996_03110 [QUL16263.1]
GH57
  KD996_01775 [QUL16928.1]
  KD996_00760 [QUL16756.1]
GH63
  KD996_04620 [QUL16528.1]
GT26
  KD996_01410 [QUL16866.1]
GT28
  KD996_02600 (MurG) [QUL17070.1]
GT51
  KD996_03535 [QUL16334.1]
GT119
  KD996_02480 (RodA) [QUL17052.1]
  KD996_01920 (FtsW) [QUL16954.1]
CBM50
  KD996_03540 [QUL17122.1]
  KD996_01315 [QUL16851.1]
  KD996_00205 [QUL16657.1]
  KD996_00800 [QUL16764.1]
CBM50+CBM50
  KD996_04295 [QUL16473.1]
  KD996_02195 [QUL17004.1]

Name of this entry: Treponema pallidum Japan328x.